One subsystem of EMBL GEMs Bacillus vietnamensis NBRC 101237, a genome-scale metabolic model of Bacillus vietnamensis NBRC 101237: 18 reactions and 10 genes.
The model file names no subsystems; reactions are grouped by the subsystem or pathway that their identifiers have in BiGG, VMH, KEGG or MetaCyc, so a group may be only a fragment of its pathway.

reaction | equation | compartment | EC | gene rule | PMID
Murein D,D-endopeptidase (murein4px4p) (periplasm) | H2O + Two disacharide linked murein units, tetrapeptide corsslinked tetrapeptide (A2pm->D-ala) (middle of chain) => Two linked disacharide tetrapeptide murein units (uncrosslinked, middle of chain) | periplasm | - | - | -
Murein lytic transglycosylase (murein4p4p) (periplasm) | Two linked disacharide tetrapeptide murein units (uncrosslinked, middle of chain) => 2 N-Acetyl-D-glucosamine(anhydrous)N-Acetylmuramyl-tetrapeptide | periplasm | - | WP_061809252.1 or WP_061810838.1 | -
N-Acetyl-D-glucosamine(anhydrous)N-Acetylmuramyl-tetrapeptide amidase (periplasm) | N-Acetyl-D-glucosamine(anhydrous)N-Acetylmuramyl-tetrapeptide + H2O => L-alanine-D-glutamate-meso-2,6-diaminoheptanedioate-D-alanine + N-Acetyl-D-glucosamine(anhydrous)N-Acetylmuramic acid | periplasm | - | WP_061810151.1 | -
GlcNAc-anhMurNAc tetrapeptide transport in via proton symport (periplasm) | N-Acetyl-D-glucosamine(anhydrous)N-Acetylmuramyl-tetrapeptide [periplasm] + H+ [periplasm] => N-Acetyl-D-glucosamine(anhydrous)N-Acetylmuramyl-tetrapeptide [cytosol] + H+ [cytosol] | several | - | - | -
N-Acetyl-D-glucosamine(anhydrous)N-Acetylmuramyl-tetrapeptide amidase | N-Acetyl-D-glucosamine(anhydrous)N-Acetylmuramyl-tetrapeptide + H2O => L-alanine-D-glutamate-meso-2,6-diaminoheptanedioate-D-alanine + N-Acetyl-D-glucosamine(anhydrous)N-Acetylmuramic acid | cytosol | - | WP_061810151.1 | -
Tetrapeptide L,D-carboxypeptidase | L-alanine-D-glutamate-meso-2,6-diaminoheptanedioate-D-alanine + H2O => L-alanine-D-glutamate-meso-2,6-diaminoheptanedioate + D-Alanine | cytosol | - | WP_082197430.1 | -
UDP-N-acetylmuramate:L-alanyl-gamma-D-glutamyl-meso-diaminopimelate ligase | L-alanine-D-glutamate-meso-2,6-diaminoheptanedioate + ATP + UDP-N-acetylmuramate => ADP + H+ + Phosphate + UDP-N-acetylmuramoyl-L-alanyl-D-gamma-glutamyl-meso-2,6-diaminopimelate | cytosol | - | - | -
N-Acetyl-D-glucosamine(anhydrous)N-Acetylmuramyl beta -1,4-N-acetylglucosaminidase | N-Acetyl-D-glucosamine(anhydrous)N-Acetylmuramic acid + H2O => N-Acetyl-D-glucosamine + 1,6-anhydrous-N-Acetylmuramate | cytosol | - | - | -
N-acetylglucosamine kinase | N-Acetyl-D-glucosamine + ATP => N-Acetyl-D-glucosamine 6-phosphate + ADP + H+ | cytosol | 2.7.1.59 | - | -
1,6-anhydrous-N-Acetylmuramate kinase | 1,6-anhydrous-N-Acetylmuramate + ATP + H2O => N-acetylmuramate 6-phosphate + ADP + H+ | cytosol | - | WP_061809521.1 | -
N-Acetyl-D-glucosamine(anhydrous)N-Acetylmuramyl-tetrapeptide L,D-carboxypeptidase | N-Acetyl-D-glucosamine(anhydrous)N-Acetylmuramyl-tetrapeptide + H2O => D-Alanine + N-Acetyl-D-glucosamine(anhydrous)N-Acetylmuramyl-tripeptide | cytosol | - | WP_082197430.1 | -
N-Acetyl-D-glucosamine(anhydrous)N-Acetylmuramyl-tripeptide amidase | N-Acetyl-D-glucosamine(anhydrous)N-Acetylmuramyl-tripeptide + H2O => L-alanine-D-glutamate-meso-2,6-diaminoheptanedioate + N-Acetyl-D-glucosamine(anhydrous)N-Acetylmuramic acid | cytosol | - | WP_061810151.1 | -
Murein L,D-endopeptidase (murein3px3p) (periplasm) | H2O + Two disacharide linked murein units, tripeptide crosslinked tripeptide (A2pm->A2pm) (middle of chain) => Two linked disacharide tripeptide murein units (uncrosslinked, middle of chain) | periplasm | - | BN987_RS09640 [WP_034760119_1] or WP_061810509.1 or WP_061810667.1 or WP_061811256.1 or WP_061811383.1 | -
Murein lytic transglycosylase (murein3p3p) (periplasm) | Two linked disacharide tripeptide murein units (uncrosslinked, middle of chain) => 2 N-Acetyl-D-glucosamine(anhydrous)N-Acetylmuramyl-tripeptide | periplasm | - | WP_061809252.1 or WP_061810838.1 | -
N-Acetyl-D-glucosamine(anhydrous)N-Acetylmuramyl-tripeptide amidase (periplasm) | N-Acetyl-D-glucosamine(anhydrous)N-Acetylmuramyl-tripeptide + H2O => L-alanine-D-glutamate-meso-2,6-diaminoheptanedioate + N-Acetyl-D-glucosamine(anhydrous)N-Acetylmuramic acid | periplasm | - | WP_061810151.1 | -
GlcNAc-anhMurNAc tripeptide transport in via proton symport (periplasm) | N-Acetyl-D-glucosamine(anhydrous)N-Acetylmuramyl-tripeptide [periplasm] + H+ [periplasm] => N-Acetyl-D-glucosamine(anhydrous)N-Acetylmuramyl-tripeptide [cytosol] + H+ [cytosol] | several | - | - | -
Murein L,D-endopeptidase (murein5px3p) (periplasm) | H2O + Two disacharide linked murein units, pentapeptide corsslinked tripeptide (A2pm->A2pm) (middle of chain) => Two linked disacharide pentapeptide and tripeptide murein units (uncrosslinked, middle of chain) | periplasm | - | BN987_RS09640 [WP_034760119_1] or WP_061810509.1 or WP_061810667.1 or WP_061811256.1 or WP_061811383.1 | -
Murein lytic transglycosylase (murein4p3p) (periplasm) | Two linked disacharide tetrapeptide and tripeptide murein units (uncrosslinked, middle of chain) => N-Acetyl-D-glucosamine(anhydrous)N-Acetylmuramyl-tripeptide + N-Acetyl-D-glucosamine(anhydrous)N-Acetylmuramyl-tetrapeptide | periplasm | - | WP_061809252.1 or WP_061810838.1 | -

Subsystem: Murein Recycling